Tetrahydrofolate interconversion in Callaeas wilsoni

Class: One-carbon metabolism. Proteins placed by automatic annotation (unreviewed entries).

Member: glycine hydroxymethyltransferase (EC 2.1.2.1). Genes: Shmt1 (CALWIL_R09082, A0A7L4KRS2)
  (6R)-5,10-methylene-5,6,7,8-tetrahydrofolate + glycine + H2O = (6S)-5,6,7,8-tetrahydrofolate + L-serine [RHEA:15481]
Member: methylenetetrahydrofolate reductase (NADPH) (EC 1.5.1.53); methylenetetrahydrofolate reductase [NAD(P)H] (EC 1.5.1.20). Genes: Mthfr (CALWIL_R03779, A0A7L4LC55)
  (6S)-5-methyl-5,6,7,8-tetrahydrofolate + NADP(+) = (6R)-5,10-methylene-5,6,7,8-tetrahydrofolate + NADPH + H(+) [RHEA:19817]
Member: methenyltetrahydrofolate cyclohydrolase (EC 3.5.4.9); formate--tetrahydrofolate ligase (EC 6.3.4.3). Genes: Mthfd1 (CALWIL_R08331, A0A7L4LGM1)
  (6R)-5,10-methenyltetrahydrofolate + H2O = (6R)-10-formyltetrahydrofolate + H(+) [RHEA:23700]
  (6S)-5,6,7,8-tetrahydrofolate + formate + ATP = (6R)-10-formyltetrahydrofolate + ADP + phosphate [RHEA:20221]
Other members. Genes: Shmt2_0 (CALWIL_R12881, A0A7L4KPL1), Shmt2_1 (CALWIL_R15038, A0A7L4KWT3), Mthfd1l (CALWIL_R12990, A0A7L4L5K8)
